Pathway: Glycerophospholipid metabolism - Theropithecus gelada (gelada)
KEGG pathway tge00564
Organism: Theropithecus gelada (gelada) (Eukaryotes > Animals > Mammals > Primates)
Derived from the reference map by orthology, which does not show that the pathway is active here.
Class: Metabolism > Lipid metabolism

Phosphatidylcholine (PC) biosynthesis, choline => PC (module M00090, complete in this genome)
1. Choline => Choline phosphate. ATP + Choline <=> ADP + Choline phosphate (R01021, EC 2.7.1.32). Catalysed by choline/ethanolamine kinase: CHKA (112606795), CHKB (112632710).
2. Choline phosphate => CDP-choline. CTP + Choline phosphate <=> Diphosphate + CDP-choline (R01890, EC 2.7.7.15). Catalysed by choline-phosphate cytidylyltransferase: PCYT1B (112615915), PCYT1A (112619440).
3. CDP-choline => Phosphatidylcholine. CDP-choline + 1,2-Diacyl-sn-glycerol <=> CMP + Phosphatidylcholine (R01321, EC 2.7.8.2). Catalysed by diacylglycerol cholinephosphotransferase: CHPT1 (112634279); choline/ethanolamine phosphotransferase: CEPT1 (112620561).

Phosphatidylcholine (PC) biosynthesis, PE => PC (module M00091, complete in this genome)
1. Phosphatidylethanolamine => Phosphatidyl-N-methylethanolamine. S-Adenosyl-L-methionine + Phosphatidylethanolamine <=> S-Adenosyl-L-homocysteine + Phosphatidyl-N-methylethanolamine (R02056, EC 2.1.1.17). Catalysed by phosphatidylethanolamine/phosphatidyl-N-methylethanolamine N-methyltransferase: PEMT (112610201).
2. Phosphatidyl-N-methylethanolamine => Phosphatidyl-N-dimethylethanolamine. S-Adenosyl-L-methionine + Phosphatidyl-N-methylethanolamine <=> S-Adenosyl-L-homocysteine + Phosphatidyl-N-dimethylethanolamine (R03424, EC 2.1.1.71). Catalysed by phosphatidylethanolamine/phosphatidyl-N-methylethanolamine N-methyltransferase: PEMT.
3. Phosphatidyl-N-dimethylethanolamine => Phosphatidylcholine. S-Adenosyl-L-methionine + Phosphatidyl-N-dimethylethanolamine <=> S-Adenosyl-L-homocysteine + Phosphatidylcholine (R01320, EC 2.1.1.71). Catalysed by phosphatidylethanolamine/phosphatidyl-N-methylethanolamine N-methyltransferase: PEMT.

Phosphatidylethanolamine (PE) biosynthesis, ethanolamine => PE (module M00092, complete in this genome)
1. Ethanolamine => Ethanolamine phosphate. ATP + Ethanolamine <=> ADP + Ethanolamine phosphate (R01468, EC 2.7.1.82). Catalysed by ethanolamine kinase: ETNK2 (112625636), ETNK1 (112634405); choline/ethanolamine kinase: CHKA, CHKB.
2. Ethanolamine phosphate => CDP-ethanolamine. CTP + Ethanolamine phosphate <=> Diphosphate + CDP-ethanolamine (R02038, EC 2.7.7.14). Catalysed by ethanolamine-phosphate cytidylyltransferase: PCYT2 (112609420).
3. CDP-ethanolamine => Phosphatidylethanolamine. CDP-ethanolamine + 1,2-Diacyl-sn-glycerol <=> CMP + Phosphatidylethanolamine (R02057, EC 2.7.8.1). Catalysed by ethanolaminephosphotransferase: SELENOI (112604766); choline/ethanolamine phosphotransferase: CEPT1.

Phosphatidylethanolamine (PE) biosynthesis, PA => PS => PE (module M00093, partly present)
1. Phosphatidate => CDP-diacylglycerol. CTP + Phosphatidate <=> Diphosphate + CDP-diacylglycerol (R01799, EC 2.7.7.41). Catalysed by phosphatidate cytidylyltransferase: CDS1 (112625320), CDS2 (112632919).
2. CDP-diacylglycerol => Phosphatidylserine. Reaction R01800. No gene is listed for this step.
3. Phosphatidylserine => Phosphatidylethanolamine. Phosphatidylserine <=> Phosphatidylethanolamine + CO2 (R02055, EC 4.1.1.65). Catalysed by phosphatidylserine decarboxylase: PISD (112633430).

Further reactions
- Choline => Acetylcholine. Acetyl-CoA + Choline <=> CoA + Acetylcholine (R01023, EC 2.3.1.6). Catalysed by choline O-acetyltransferase: CHAT (112631519).
- Acetylcholine => Choline. Acetylcholine + H2O <=> Choline + Acetate (R01026, EC 3.1.1.7). Catalysed by acetylcholinesterase: ACHE (112620506).
- Choline phosphate => Choline. Choline phosphate + H2O <=> Choline + Orthophosphate (R06871, EC 3.1.3.75). Catalysed by phosphoethanolamine/phosphocholine phosphatase: PHOSPHO1 (112609712).
- Phosphatidylcholine => Phosphatidate. Phosphatidylcholine + H2O <=> Phosphatidate + Choline (R01310, EC 3.1.4.4). Catalysed by phospholipase D1/2: PLD2 (112610028), PLD1 (112619557); phospholipase D3/4: PLD3 (112612215), PLD4 (112628913).
- Phosphatidate => 1,2-Diacyl-sn-glycerol. Phosphatidate + H2O <=> 1,2-Diacyl-sn-glycerol + Orthophosphate (R02239, EC 3.1.3.4). Catalysed by phospholipid phosphatase: PLPP2 (112612311), PLPP3 (112621392), PLPP1 (112626739); phosphatidate phosphatase LPIN: LPIN1 (112604678), LPIN2 (112611350), LPIN3 (112633056); diacylglycerol diphosphate phosphatase / phosphatidate phosphatase: PLPP5 (112630796), PLPP4 (112631653).
- 1,2-Diacyl-sn-glycerol => Phosphatidate. ATP + 1,2-Diacyl-sn-glycerol <=> ADP + Phosphatidate (R02240, EC 2.7.1.107). Catalysed by diacylglycerol kinase (ATP): DGKZ (112606204), DGKE (112609448), DGKH (112610906), DGKK (112615927), DGKG (112618490), DGKI (112620596), DGKB (112621144), DGKQ (112625491), DGKA (112634237), DGKD (112636396).
- Phosphatidylcholine => 1-Acyl-sn-glycero-3-phosphocholine. Phosphatidylcholine + H2O <=> 1-Acyl-sn-glycero-3-phosphocholine + Fatty acid (R01315, EC 3.1.1.4). Catalysed by secretory phospholipase A2: PLA2G2A (112607074), PLA2G2E (112612212), PLA2G10 (112613704), PLA2G2F (112613910), PLA2G2C (112614127), PLA2G12A (112624576), PLA2G12B (112631491), PLA2G3 (112633626), PLA2G5 (112633953), PLA2G2D (112634572), PLA2G1B (112634699); phospholipase B1, membrane-associated: PLB1 (112604646); cytosolic phospholipase A2: PLA2G4C (112611901), PLA2G4A (112614273), PLA2G4F (112627440), PLA2G4E (112627837), PLA2G4D (112627871), PLA2G4B (112627983); calcium-independent phospholipase A2: PLA2G6 (112632360); HRAS-like suppressor 3: PLAAT2 (112606816), PLAAT3 (112606894).
- 1-Acyl-sn-glycero-3-phosphocholine => Phosphatidylcholine. Acyl-CoA + 1-Acyl-sn-glycero-3-phosphocholine <=> CoA + Phosphatidylcholine (R01318, EC 2.3.1.23). Catalysed by lysophosphatidylcholine acyltransferase / lyso-PAF acetyltransferase: LPCAT2 (112613725), LPCAT1 (112625993); lysophospholipid acyltransferase: LPCAT4 (112628071); lysophospholipid acyltransferase 5: LPCAT3 (112635582).
- Phosphatidylcholine => 2-Acyl-sn-glycero-3-phosphocholine. Phosphatidylcholine + H2O <=> 2-Acyl-sn-glycero-3-phosphocholine + Fatty acid (R01316, EC 3.1.1.32). Catalysed by HRAS-like suppressor 3: PLAAT2, PLAAT3.
- Phosphatidylcholine => 1-Acyl-sn-glycero-3-phosphocholine. Phosphatidylcholine + Sterol <=> 1-Acyl-sn-glycero-3-phosphocholine + Steryl ester (R02114, EC 2.3.1.43). Catalysed by lecithin-cholesterol acyltransferase: LCAT (112614084).
- 1-Acyl-sn-glycero-3-phosphocholine => sn-Glycero-3-phosphocholine. 1-Acyl-sn-glycero-3-phosphocholine + H2O <=> sn-Glycero-3-phosphocholine + Fatty acid (R02746, EC 3.1.1.5). Catalysed by lysophospholipase I: 112615616, 112625353, LYPLA1 (112630438); lysophospholipase III: PLA2G15 (112614085); phospholipase B1, membrane-associated: PLB1; lysophospholipid hydrolase: PNPLA7 (112608684), PNPLA6 (112612864).
- sn-Glycero-3-phosphocholine => sn-Glycerol 3-phosphate + Choline. sn-Glycero-3-phosphocholine + H2O <=> Choline + sn-Glycerol 3-phosphate (R01030, EC 3.1.4.2). Catalysed by glycerophosphocholine phosphodiesterase GPCPD1: GPCPD1 (112632971).
- sn-Glycerol 3-phosphate <=> Glycerone phosphate. sn-Glycerol 3-phosphate + NAD+ <=> Glycerone phosphate + NADH + H+ (R00842, EC 1.1.1.8). Catalysed by glycerol-3-phosphate dehydrogenase (NAD+): GPD1L (112618929), GPD1 (112635264).
- Glycerone phosphate => Acylglycerone phosphate. Acyl-CoA + Glycerone phosphate <=> CoA + Acylglycerone phosphate (R01013, EC 2.3.1.42). Catalysed by glyceronephosphate O-acyltransferase: GNPAT (112620792).
- 1-Acyl-sn-glycerol 3-phosphate => Phosphatidate. Phosphatidate + CoA <=> 1-Acyl-sn-glycerol 3-phosphate + Acyl-CoA (R02241, EC 2.3.1.51). Catalysed by lysophosphatidate acyltransferase: AGPAT2 (112608140), AGPAT1 (112623221); lysocardiolipin and lysophospholipid acyltransferase: LCLAT1 (112605249); lysophospholipid acyltransferase 1/2: MBOAT2 (112604860), MBOAT1 (112623828); lysophosphatidic acid acyltransferase / lysophosphatidylinositol acyltransferase: AGPAT3 (112620483), AGPAT4 (112623290); lysophosphatidiate acyltransferase: AGPAT5 (112630005).
- sn-Glycerol 3-phosphate <=> Glycerone phosphate. sn-Glycerol 3-phosphate + FAD <=> Glycerone phosphate + FADH2 (R00848, EC 1.1.5.3). Catalysed by glycerol-3-phosphate dehydrogenase: GPD2 (112617063), 112617081.
- sn-Glycerol 3-phosphate => 1-Acyl-sn-glycerol 3-phosphate. sn-Glycerol 3-phosphate + Acyl-CoA <=> 1-Acyl-sn-glycerol 3-phosphate + CoA (R00851, EC 2.3.1.15). Catalysed by glycerol-3-phosphate O-acyltransferase 1/2: GPAT2 (112604741), GPAM (112631838); glycerol-3-phosphate O-acyltransferase 3/4: GPAT3 (112624806), GPAT4 (112630393).
- CDP-glycerol => sn-Glycerol 3-phosphate. CDP-glycerol + H2O <=> CMP + sn-Glycerol 3-phosphate (R00855, EC 3.6.1.16). Catalysed by manganese-dependent ADP-ribose/CDP-alcohol diphosphatase: ADPRM (112609623).
- Phosphatidylcholine => Phosphatidylserine. Phosphatidylcholine + L-Serine <=> Phosphatidylserine + Choline (R07377). Catalysed by phosphatidylserine synthase 1: PTDSS1 (112630049).
- Phosphatidylserine => 2-Acyl-sn-glycero-3-phosphoserine. Phosphatidylserine + H2O <=> 2-Acyl-sn-glycero-3-phosphoserine + Fatty acid (R04034, EC 3.1.1.111, 3.1.1.32). Catalysed by phosphatidylserine sn-1 acylhydrolase: PLA1A (112618618); HRAS-like suppressor 3: PLAAT2, PLAAT3.
- 2-Acyl-sn-glycero-3-phosphocholine => sn-Glycero-3-phosphocholine. 2-Acyl-sn-glycero-3-phosphocholine + H2O <=> sn-Glycero-3-phosphocholine + Fatty acid (R02747, EC 3.1.1.5). Catalysed by lysophospholipase II: LYPLA2 (112609059); phospholipase B1, membrane-associated: PLB1; lysophospholipid hydrolase: PNPLA7, PNPLA6.
- Phosphatidylethanolamine => Phosphatidate. Phosphatidylethanolamine + H2O <=> Ethanolamine + Phosphatidate (R02051, EC 3.1.4.4). Catalysed by phospholipase D1/2: PLD2, PLD1; phospholipase D3/4: PLD3, PLD4.
- Phosphatidylethanolamine => Ethanolamine phosphate + 1,2-Diacyl-sn-glycerol. Phosphatidylethanolamine + H2O <=> 1,2-Diacyl-sn-glycerol + Ethanolamine phosphate (R02052, EC 3.1.4.62). Catalysed by sphingomyelin synthase / ceramide phosphoethanolamine synthase / phosphatidylethanolamine phospholipase C: SGMS2 (112624680), SGMS1 (112631808); ceramide phosphoethanolamine synthase / phosphatidylethanolamine phospholipase C: SAMD8 (112631886).
- Ethanolamine phosphate => Acetaldehyde. Ethanolamine phosphate + H2O <=> Acetaldehyde + Ammonia + Orthophosphate (R00748, EC 4.2.3.2). Catalysed by ethanolamine-phosphate phospho-lyase: ETNPPL (112624659).
- Ethanolamine phosphate => Ethanolamine. Ethanolamine phosphate + H2O <=> Ethanolamine + Orthophosphate (R06870, EC 3.1.3.75). Catalysed by phosphoethanolamine/phosphocholine phosphatase: PHOSPHO1.
- Phosphatidylethanolamine => 1-Acyl-sn-glycero-3-phosphoethanolamine. Phosphatidylethanolamine + H2O <=> 1-Acyl-sn-glycero-3-phosphoethanolamine + Fatty acid (R02053, EC 3.1.1.4). Catalysed by secretory phospholipase A2: PLA2G2A, PLA2G2E, PLA2G10, PLA2G2F, PLA2G2C, PLA2G12A, PLA2G12B, PLA2G3, PLA2G5, PLA2G2D, PLA2G1B; phospholipase B1, membrane-associated: PLB1; cytosolic phospholipase A2: PLA2G4C, PLA2G4A, PLA2G4F, PLA2G4E, PLA2G4D, PLA2G4B; calcium-independent phospholipase A2: PLA2G6; HRAS-like suppressor 3: PLAAT2, PLAAT3.
- 1-Acyl-sn-glycero-3-phosphoethanolamine => sn-Glycero-3-phosphoethanolamine. 1-Acyl-sn-glycero-3-phosphoethanolamine + H2O <=> Fatty acid + sn-Glycero-3-phosphoethanolamine (R03416, EC 3.1.1.5). Catalysed by lysophospholipase I: 112615616, 112625353, LYPLA1; phospholipase B1, membrane-associated: PLB1; lysophospholipid hydrolase: PNPLA7, PNPLA6.
- sn-Glycero-3-phosphoethanolamine => Ethanolamine + sn-Glycerol 3-phosphate. sn-Glycero-3-phosphoethanolamine + H2O <=> Ethanolamine + sn-Glycerol 3-phosphate (R01470, EC 3.1.4.2). Catalysed by glycerophosphocholine phosphodiesterase GPCPD1: GPCPD1.
- 1-Acyl-sn-glycero-3-phosphoethanolamine => Phosphatidylethanolamine. Phosphatidylethanolamine + CoA <=> 1-Acyl-sn-glycero-3-phosphoethanolamine + Acyl-CoA (R04480, EC 2.3.1.23). Catalysed by lysophospholipid acyltransferase: LPCAT4; lysophospholipid acyltransferase 5: LPCAT3; lysophospholipid acyltransferase 1/2: MBOAT2, MBOAT1.
- Phosphatidylethanolamine => 2-Acyl-sn-glycero-3-phosphoethanolamine. Phosphatidylethanolamine + H2O <=> 2-Acyl-sn-glycero-3-phosphoethanolamine + Fatty acid (R02054, EC 3.1.1.32). Catalysed by HRAS-like suppressor 3: PLAAT2, PLAAT3.
- 2-Acyl-sn-glycero-3-phosphoethanolamine => sn-Glycero-3-phosphoethanolamine. 2-Acyl-sn-glycero-3-phosphoethanolamine + H2O <=> Fatty acid + sn-Glycero-3-phosphoethanolamine (R03417, EC 3.1.1.5). Catalysed by lysophospholipase II: LYPLA2; phospholipase B1, membrane-associated: PLB1; lysophospholipid hydrolase: PNPLA7, PNPLA6.
- Phosphatidylethanolamine => Phosphatidylserine. Phosphatidylethanolamine + L-Serine <=> Phosphatidylserine + Ethanolamine (R07376, EC 2.7.8.29). Catalysed by phosphatidylserine synthase 2: PTDSS2 (112606078).
- CDP-diacylglycerol => Phosphatidylglycerophosphate. CDP-diacylglycerol + sn-Glycerol 3-phosphate <=> CMP + Phosphatidylglycerophosphate (R01801, EC 2.7.8.5). Catalysed by CDP-diacylglycerol---glycerol-3-phosphate 3-phosphatidyltransferase: PGS1 (112609268).
- CDP-diacylglycerol + Phosphatidylglycerol => Cardiolipin. Phosphatidylglycerol + CDP-diacylglycerol <=> Cardiolipin + CMP (R02030, EC 2.7.8.41). Catalysed by cardiolipin synthase (CMP-forming): CRLS1 (112633050).
- Monolysocardiolipin => Cardiolipin. Acyl-CoA + Monolysocardiolipin <=> CoA + Cardiolipin (R09037, EC 2.3.1.-). Catalysed by monolysocardiolipin acyltransferase: TAFAZZIN (112615095); lysocardiolipin and lysophospholipid acyltransferase: LCLAT1.
- CDP-diacylglycerol => 1-Phosphatidyl-D-myo-inositol. CDP-diacylglycerol + myo-Inositol <=> CMP + 1-Phosphatidyl-D-myo-inositol (R01802, EC 2.7.8.11). Catalysed by CDP-diacylglycerol--inositol 3-phosphatidyltransferase: CDIPT (112613948).
- 1-Acylglycerophosphoinositol => 1-Phosphatidyl-D-myo-inositol. Acyl-CoA + 1-Acylglycerophosphoinositol <=> CoA + 1-Phosphatidyl-D-myo-inositol (R09034, EC 2.3.1.-). Catalysed by lysocardiolipin and lysophospholipid acyltransferase: LCLAT1; lysophospholipid acyltransferase 7: MBOAT7 (112613076); lysophosphatidic acid acyltransferase / lysophosphatidylinositol acyltransferase: AGPAT3, AGPAT4.
- 1-Acyl-sn-glycero-3-phosphoserine => Phosphatidylserine. Acyl-CoA + 1-Acyl-sn-glycero-3-phosphoserine <=> CoA + Phosphatidylserine (R09035, EC 2.3.1.-). Catalysed by lysophospholipid acyltransferase: LPCAT4; lysophospholipid acyltransferase 5: LPCAT3; lysophospholipid acyltransferase 1/2: MBOAT2, MBOAT1.
- 1-Acyl-sn-glycero-3-phosphoglycerol => Phosphatidylglycerol. Acyl-CoA + 1-Acyl-sn-glycero-3-phosphoglycerol <=> CoA + Phosphatidylglycerol (R09036, EC 2.3.1.-). Catalysed by lysophosphatidylcholine acyltransferase / lyso-PAF acetyltransferase: LPCAT2, LPCAT1; lysophospholipid acyltransferase: LPCAT4; lysocardiolipin and lysophospholipid acyltransferase: LCLAT1; lysophosphatidylglycerol acyltransferase 1: LPGAT1 (112630948).

Compounds on the reference map, across all species
Acyl-CoA; L-Serine; Acetaldehyde; sn-Glycerol 3-phosphate; Glycerone phosphate; Choline; Phosphatidylcholine; Ethanolamine; CDP-diacylglycerol; CDP-choline; Phosphatidylglycerol; Ethanolamine phosphate; Phosphatidylethanolamine; Phosphatidate; CDP-glycerol; CDP-ethanolamine; Choline phosphate; sn-Glycerol 1-phosphate; 1,2-Diacyl-sn-glycerol; sn-Glycero-3-phosphocholine; 1-Acyl-sn-glycerol 3-phosphate; 1-Phosphatidyl-D-myo-inositol; N-Methylethanolamine phosphate; sn-Glycero-3-phosphoethanolamine; Phosphatidyl-N-methylethanolamine; Acetylcholine; Phosphatidylserine; Acylglycerone phosphate; 1-Acylglycerophosphoinositol; L-Serine-phosphoethanolamine; Phosphatidylglycerophosphate; 2-Acyl-sn-glycerol 3-phosphate; 1-Acyl-sn-glycero-3-phosphocholine; 2-Acyl-sn-glycero-3-phosphocholine; Phosphatidyl-N-dimethylethanolamine; 1-Acyl-sn-glycero-3-phosphoethanolamine; 3-(O-Geranylgeranyl)-sn-glycerol 1-phosphate; 2,3-Bis-(O-geranylgeranyl)-sn-glycerol 1-phosphate; 2-Acyl-sn-glycero-3-phosphoethanolamine; 2-Acyl-sn-glycero-3-phosphoserine; Aminoacyl-phosphatidylglycerol; Cardiolipin; Triethanolamine; Diethanolamine; Phosphodimethylethanolamine; CDP-2,3-bis-(O-geranylgeranyl)-sn-glycerol; 1-Acyl-sn-glycero-3-phosphoserine; 1-Acyl-sn-glycero-3-phosphoglycerol; Monolysocardiolipin; Diacylglycerylhomoserine; Diacylglyceryl-N,N,N-trimethylhomoserine; 2,3-Bis-(O-geranylgeranyl)-sn-glycero-1-phospho-L-serine; 2,3-Bis-(O-phytanyl)-sn-glycerol 1-phosphate; Heptaprenylglyceryl phosphate; Heptaprenylglycerol; Diacetylheptaprenylglycerol

Modules complete in this genome
- Phosphatidylcholine (PC) biosynthesis, choline => PC (M00090)
- Phosphatidylcholine (PC) biosynthesis, PE => PC (M00091)
- Phosphatidylethanolamine (PE) biosynthesis, ethanolamine => PE (M00092)

Related pathways
- Glycolysis / Gluconeogenesis; Glycine, serine and threonine metabolism; Glycerolipid metabolism; Inositol phosphate metabolism; Glycosylphosphatidylinositol (GPI)-anchor biosynthesis; Ether lipid metabolism; Pyruvate metabolism
